Organism: Carica papaya
Source: MapMan bin assignment (PLAZA 5.0)

Genes assigned to this bin (2):
- Cpa.g.sc44.94
- Cpa.g.sc50.48

MapMan bin: Vesicle trafficking > post-Golgi trafficking > target membrane fusion > membrane fusion complexes > Qc-type SNARE components > Bs14-group component
Identifier: 22.3.5.1.4.4
Parent bin: Vesicle trafficking > post-Golgi trafficking > target membrane fusion > membrane fusion complexes > Qc-type SNARE components
